One carbon pool by folate - Atribacter laminatus
KEGG pathway alam00670
Organism: Atribacter laminatus (Prokaryotes > Bacteria > Atribacterota > Atribacter)
Genes are placed on KEGG's reference pathway by orthology. The organism may not use every step.
Class: Metabolism > Metabolism of cofactors and vitamins

C1-unit interconversion, prokaryotes (module M00140, complete in this genome):
1. Tetrahydrofolate <=> 5,10-Methylenetetrahydrofolate. 5,10-Methylenetetrahydrofolate + Glycine + H2O <=> Tetrahydrofolate + L-Serine (R00945, EC 2.1.2.1). Catalysed by glycine hydroxymethyltransferase: glyA (RT761_02161).
2. 5,10-Methylenetetrahydrofolate <=> 5,10-Methenyltetrahydrofolate. 5,10-Methylenetetrahydrofolate + NADP+ <=> 5,10-Methenyltetrahydrofolate + NADPH (R01220, EC 1.5.1.5). Catalysed by methylenetetrahydrofolate dehydrogenase (NADP+) / methenyltetrahydrofolate cyclohydrolase: folD (RT761_02764).
3. 5,10-Methenyltetrahydrofolate <=> 10-Formyltetrahydrofolate. 5,10-Methenyltetrahydrofolate + H2O <=> 10-Formyltetrahydrofolate + H+ (R01655, EC 3.5.4.9). Catalysed by methylenetetrahydrofolate dehydrogenase (NADP+) / methenyltetrahydrofolate cyclohydrolase: folD.
4. 10-Formyltetrahydrofolate <=> Tetrahydrofolate. Tetrahydrofolate + Formate + ATP <=> ADP + Orthophosphate + 10-Formyltetrahydrofolate (R00943, EC 6.3.4.3). Catalysed by formate--tetrahydrofolate ligase: fhs (RT761_02165).

Methionine degradation (module M00035, partly present):
1. L-Methionine => S-Adenosyl-L-methionine. Orthophosphate + Diphosphate + S-Adenosyl-L-methionine <=> ATP + L-Methionine + H2O (R00177, EC 2.5.1.6). Catalysed by S-adenosylmethionine synthetase: metK (RT761_02718).
2. S-Adenosyl-L-methionine => S-Adenosyl-L-homocysteine. Reaction R04858. No gene is listed for this step.
3. S-Adenosyl-L-homocysteine => L-Homocysteine. S-Adenosyl-L-homocysteine + H2O <=> Adenosine + L-Homocysteine (R00192, EC 3.13.2.1). Catalysed by adenosylhomocysteinase: ahcY (RT761_02717).
4. L-Serine + L-Homocysteine => L-Cystathionine. Reaction R01290. No gene is listed for this step.

Further reactions:
* Tetrahydrofolate <=> 5,10-Methylenetetrahydrofolate. [Protein]-S8-aminomethyldihydrolipoyllysine + Tetrahydrofolate <=> Dihydrolipoylprotein + 5,10-Methylenetetrahydrofolate + Ammonia (R04125, EC 2.1.2.10). Catalysed by glycine cleavage system T protein (aminomethyltransferase): gcvT (RT761_01154).
* 5,10-Methylenetetrahydrofolate <=> Tetrahydrofolate. 5,10-Methylenetetrahydrofolate + dUMP + NADPH + H+ <=> Tetrahydrofolate + dTMP + NADP+ (R06613, EC 2.1.1.148). Catalysed by thymidylate synthase (FAD): thyX (RT761_02070).
* 5,10-Methylenetetrahydrofolate => 5-Methyltetrahydrofolate. 5-Methyltetrahydrofolate + NAD+ <=> 5,10-Methylenetetrahydrofolate + NADH + H+ (R07168, EC 1.5.1.54). Catalysed by methylenetetrahydrofolate reductase (NADH): yitJ_2 (RT761_02170).
* 5,10-Methenyltetrahydrofolate => Folinic acid. Folinic acid <=> 5,10-Methenyltetrahydrofolate + H2O (R02300, EC 2.1.2.10). Catalysed by glycine cleavage system T protein (aminomethyltransferase): gcvT.
* Folinic acid => 5,10-Methenyltetrahydrofolate. ATP + Folinic acid + H+ <=> ADP + Orthophosphate + 5,10-Methenyltetrahydrofolate (R02301, EC 6.3.3.2). Catalysed by glutamate formiminotransferase / 5-formyltetrahydrofolate cyclo-ligase: RT761_02637.
* 5-Formiminotetrahydrofolate <=> Tetrahydrofolate. 5-Formiminotetrahydrofolate + L-Glutamate <=> Tetrahydrofolate + N-Formimino-L-glutamate (R02287, EC 2.1.2.5). Catalysed by glutamate formiminotransferase / 5-formyltetrahydrofolate cyclo-ligase: RT761_02637.
* 5,10-Methenyltetrahydrofolate => Tetrahydrofolate. 5'-Phosphoribosylglycinamide + 5,10-Methenyltetrahydrofolate + H2O <=> 5'-Phosphoribosyl-N-formylglycinamide + Tetrahydrofolate (R04326, EC 2.1.2.2). Catalysed by phosphoribosylglycinamide formyltransferase 1: purN (RT761_01545).
* Folinic acid => Tetrahydrofolate. Folinic acid + L-Glutamate <=> Tetrahydrofolate + N-Formyl-L-glutamate (R03189, EC 2.1.2.5). Catalysed by glutamate formiminotransferase / 5-formyltetrahydrofolate cyclo-ligase: RT761_02637.
* 10-Formyltetrahydrofolate <=> Tetrahydrofolate. 10-Formyltetrahydrofolate + 5'-Phosphoribosylglycinamide <=> Tetrahydrofolate + 5'-Phosphoribosyl-N-formylglycinamide (R04325, EC 2.1.2.2). Catalysed by phosphoribosylglycinamide formyltransferase 1: purN.
* 10-Formyltetrahydrofolate <=> Tetrahydrofolate. 10-Formyltetrahydrofolate + 1-(5'-Phosphoribosyl)-5-amino-4-imidazolecarboxamide <=> Tetrahydrofolate + 1-(5'-Phosphoribosyl)-5-formamido-4-imidazolecarboxamide (R04560, EC 2.1.2.3). Catalysed by phosphoribosylaminoimidazolecarboxamide formyltransferase / IMP cyclohydrolase: purH (RT761_02580).

Other genes on the map:
* gcvPA (RT761_01156): putative glycine dehydrogenase (decarboxylating) subunit 1 [K00282; EC 1.4.4.2]
* gcvPB (RT761_01157): putative glycine dehydrogenase (decarboxylating) subunit 2 [K00283; EC 1.4.4.2]
* lpd (RT761_00431): Dihydrolipoyl dehydrogenase [K00382; EC 1.8.1.4]
* gcvH_1 (RT761_00430): Glycine cleavage system H protein [K02437]
* gcvH_2 (RT761_01155): Glycine cleavage system H protein [K02437]

Modules complete in this genome:
* C1-unit interconversion, prokaryotes (M00140)
* Glycine cleavage system (M00621)
